Organism: Thermoleophilum album YS-3, genome GCF_028867705.1 (Actinomycetota); 32 of 33 orthologous groups of one pathway present.

- RplA, Ribosomal protein L1 (COG0081): JDY09_RS08790 (WP_274716558.1, 240 aa)
- RplB, Ribosomal protein L2 (COG0090): JDY09_RS08710 (WP_274716542.1, 283 aa)
- RplC, Ribosomal protein L3 (COG0087): JDY09_RS08725 (WP_274716545.1, 206 aa)
- RplD, Ribosomal protein L4 (COG0088): JDY09_RS08720 (WP_274716544.1, 223 aa)
- RplE, Ribosomal protein L5 (COG0094): JDY09_RS08665 (WP_274716536.1, 199 aa)
- RplF, Ribosomal protein L6P/L9E (COG0097): JDY09_RS08650 (WP_274716533.1, 177 aa)
- RplI, Ribosomal protein L9 (COG0359): JDY09_RS09715 (WP_274716730.1, 150 aa)
- RplJ, Ribosomal protein L10 (COG0244): JDY09_RS08785 (WP_274716557.1, 183 aa)
- RplK, Ribosomal protein L11 (COG0080): JDY09_RS08795 (WP_274716559.1, 141 aa)
- RplL, Ribosomal protein L7/L12 (COG0222): JDY09_RS08780 (WP_274716556.1, 132 aa)
- RplM, Ribosomal protein L13 (COG0102): JDY09_RS06815 (WP_274716176.1, 144 aa)
- RplN, Ribosomal protein L14 (COG0093): JDY09_RS08675 (WP_274716538.1, 122 aa)
- RplO, Ribosomal protein L15 (COG0200): JDY09_RS08630 (WP_274716531.1, 161 aa)
- RplP, Ribosomal protein L16/L10AE (COG0197): JDY09_RS08690 (WP_274716540.1, 139 aa)
- RplQ, Ribosomal protein L17 (COG0203): JDY09_RS08585 (WP_274716523.1, 117 aa)
- RplR, Ribosomal protein L18 (COG0256): JDY09_RS08645 (WP_274718005.1, 113 aa)
- RplT, Ribosomal protein L20 (COG0292): JDY09_RS04230 (WP_274717807.1, 118 aa)
- RplU, Ribosomal protein L21 (COG0261): JDY09_RS06245 (WP_274716067.1, 119 aa)
- RplV, Ribosomal protein L22 (COG0091): JDY09_RS08700 (WP_274718006.1, 118 aa)
- RplW, Ribosomal protein L23 (COG0089): JDY09_RS08715 (WP_274716543.1, 98 aa)
- RplX, Ribosomal protein L24 (COG0198): JDY09_RS08670 (WP_274716537.1, 111 aa)
- RplY, Ribosomal protein L25 (general stress protein Ctc) (COG1825): JDY09_RS01445 (WP_274717141.1, 217 aa)
- RpmA, Ribosomal protein L27 (COG0211): JDY09_RS06240 (WP_274716066.1, 84 aa)
- RpmB, Ribosomal protein L28 (COG0227): JDY09_RS03970 (WP_274717990.1, 60 aa)
- RpmC, Ribosomal protein L29 (COG0255): JDY09_RS08685 (WP_274716539.1, 79 aa)
- RpmD, Ribosomal protein L30/L7E (COG1841): JDY09_RS08635 (WP_274718004.1, 58 aa)
- RpmE, Ribosomal protein L31 (COG0254): JDY09_RS02190 (WP_093115384.1, 74 aa)
- RpmF, Ribosomal protein L32 (COG0333): JDY09_RS04005 (WP_274717765.1, 64 aa)
- RpmG, Ribosomal protein L33 (COG0267): JDY09_RS08810 (WP_274716562.1, 54 aa)
- RpmH, Ribosomal protein L34 (COG0230): JDY09_RS09915 (WP_274716768.1, 44 aa)
- RpmI, Ribosomal protein L35 (COG0291): JDY09_RS04225 (WP_274717806.1, 66 aa)
- RpmJ, Ribosomal protein L36 (COG0257): JDY09_RS08610 (WP_093116610.1, 37 aa)
Not found in this genome: RplS (COG0335)

Pathway or system: Ribosome 50S subunit.
